Organism: Xylona heveae TC161. Proteins placed by automatic annotation (unreviewed entries).

Sub-pathway: (S)-allantoin from urate
Step 1 of 3: factor independent urate hydroxylase (EC 1.7.3.3). Genes: L228DRAFT_247113 (A0A165GXU5)
  urate + O2 + H2O = 5-hydroxyisourate + H2O2 [RHEA:21368]

Pathway: urate degradation (purine metabolism) in Xylona heveae TC161.
